A KEGG organism pathway
Organism: Prosopis cineraria (Eukaryotes > Plants > Eudicots > Pea family)
Derived from the reference map by orthology, which does not show that the pathway is active here.

[Reaction sequence 1]
1. L-Aspartate => 4-Phospho-L-aspartate. ATP + L-Aspartate <=> ADP + 4-Phospho-L-aspartate (R00480, EC 2.7.2.4). Catalysed by aspartate kinase: 129307297, 129301572, 129288833; bifunctional aspartokinase / homoserine dehydrogenase 1: 129308597.
2. 4-Phospho-L-aspartate => L-Aspartate 4-semialdehyde. L-Aspartate 4-semialdehyde + Orthophosphate + NADP+ <=> 4-Phospho-L-aspartate + NADPH + H+ (R02291, EC 1.2.1.11). Catalysed by aspartate-semialdehyde dehydrogenase: 129284356, 129311128.
3. L-Aspartate 4-semialdehyde => (2S,4S)-4-Hydroxy-2,3,4,5-tetrahydrodipicolinate. L-Aspartate 4-semialdehyde + Pyruvate <=> (2S,4S)-4-Hydroxy-2,3,4,5-tetrahydrodipicolinate + H2O (R10147, EC 4.3.3.7). Catalysed by 4-hydroxy-tetrahydrodipicolinate synthase: 129288619.
4. (2S,4S)-4-Hydroxy-2,3,4,5-tetrahydrodipicolinate => 2,3,4,5-Tetrahydrodipicolinate. 2,3,4,5-Tetrahydrodipicolinate + NAD+ + H2O <=> (2S,4S)-4-Hydroxy-2,3,4,5-tetrahydrodipicolinate + NADH + H+ (R04198, EC 1.17.1.8). Catalysed by 4-hydroxy-tetrahydrodipicolinate reductase: 129291031, 129288676, 129289766. Alternatively: 2,3,4,5-Tetrahydrodipicolinate + NADP+ + H2O <=> (2S,4S)-4-Hydroxy-2,3,4,5-tetrahydrodipicolinate + NADPH + H+ (R04199, EC 1.17.1.8). Catalysed by 4-hydroxy-tetrahydrodipicolinate reductase: 129291031, 129288676, 129289766.
5. 2,3,4,5-Tetrahydrodipicolinate <=> LL-2,6-Diaminoheptanedioate. LL-2,6-Diaminoheptanedioate + 2-Oxoglutarate <=> 2,3,4,5-Tetrahydrodipicolinate + L-Glutamate + H2O (R07613, EC 2.6.1.83). Catalysed by LL-diaminopimelate aminotransferase: 129305376, 129295128, 129298554, 129285033, 129285098, 129303754.
6. LL-2,6-Diaminoheptanedioate <=> meso-2,6-Diaminoheptanedioate (R02735, EC 5.1.1.7). Catalysed by diaminopimelate epimerase: 129306770.
7. meso-2,6-Diaminoheptanedioate => L-Lysine. meso-2,6-Diaminoheptanedioate <=> L-Lysine + CO2 (R00451, EC 4.1.1.20). Catalysed by diaminopimelate decarboxylase: 129295275, 129300325.

[Further reactions]
L-Homoserine <=> L-Aspartate 4-semialdehyde. L-Homoserine + NAD+ <=> L-Aspartate 4-semialdehyde + NADH + H+ (R01773, EC 1.1.1.3). Catalysed by bifunctional aspartokinase / homoserine dehydrogenase 1: 129308597.
L-Homoserine <=> L-Aspartate 4-semialdehyde. L-Homoserine + NADP+ <=> L-Aspartate 4-semialdehyde + NADPH + H+ (R01775, EC 1.1.1.3). Catalysed by bifunctional aspartokinase / homoserine dehydrogenase 1: 129308597.

[Compounds on the reference map, across all species]
Acetyl-CoA; 2-Oxoglutarate; L-Lysine; L-Aspartate; L-Homoserine; 2-Oxoadipate; L-Aspartate 4-semialdehyde; N6-(L-1,3-Dicarboxypropyl)-L-lysine; LL-2,6-Diaminoheptanedioate; meso-2,6-Diaminoheptanedioate; L-2-Aminoadipate; (R)-2-Hydroxybutane-1,2,4-tricarboxylate; 4-Phospho-L-aspartate; L-2-Amino-6-oxoheptanedioate; 2,3,4,5-Tetrahydrodipicolinate; (Z)-But-1-ene-1,2,4-tricarboxylate; L-2-Aminoadipate 6-semialdehyde; N6-Acetyl-LL-2,6-diaminoheptanedioate; N-Succinyl-LL-2,6-diaminoheptanedioate; N-Succinyl-2-L-amino-6-oxoheptanedioate; UDP-N-acetylmuramoyl-L-alanyl-gamma-D-glutamyl-meso-2,6-diaminopimelate; UDP-N-acetylmuramoyl-L-alanyl-D-glutamyl-6-carboxy-L-lysyl-D-alanyl-D-alanine; alpha-Aminoadipoyl-S-acyl enzyme; N-Acetyl-L-2-amino-6-oxopimelate; L-2-Aminoadipate adenylate; Homoisocitrate; L-Pyrrolysine; LysW-gamma-L-alpha-aminoadipate; LysW-gamma-L-alpha-aminoadipyl 6-phosphate; LysW-gamma-L-alpha-aminoadipate 6-semialdehyde; LysW-gamma-L-lysine; (2S,4S)-4-Hydroxy-2,3,4,5-tetrahydrodipicolinate; (2R,3R)-3-Methylornithine; (2R,3R)-3-Methylornithinyl-N6-lysine; (2R,3R)-3-Methylglutamyl-5-semialdehyde-N6-lysine

The pathway described above: Lysine biosynthesis - Prosopis cineraria
KEGG pathway pcin00300
Class: Metabolism > Amino acid metabolism

[Modules complete in this genome]
Lysine biosynthesis, DAP aminotransferase pathway, aspartate => lysine (M00527)

[Related pathways]
Glycolysis / Gluconeogenesis; Citrate cycle (TCA cycle); Alanine, aspartate and glutamate metabolism; Glycine, serine and threonine metabolism; Lysine degradation; Pyruvate metabolism; Tropane, piperidine and pyridine alkaloid biosynthesis
